# Cysteine and methionine metabolism - Candidatus Carsonella ruddii DC
KEGG pathway cri00270
Organism: Candidatus Carsonella ruddii DC (Prokaryotes > Bacteria > other Gammaproteobacteria > Carsonella)
The steps and any description are KEGG's general ones. This genome's genes are matched to them by orthology.
Class: Metabolism > Amino acid metabolism

Methionine biosynthesis, aspartate => homoserine => methionine (module M00017, partly present)
1) L-Aspartate => 4-Phospho-L-aspartate. ATP + L-Aspartate <=> ADP + 4-Phospho-L-aspartate (R00480, EC 2.7.2.4). Catalysed by aspartate kinase: lysC (CRDC_00680).
2) 4-Phospho-L-aspartate => L-Aspartate 4-semialdehyde. L-Aspartate 4-semialdehyde + Orthophosphate + NADP+ <=> 4-Phospho-L-aspartate + NADPH + H+ (R02291, EC 1.2.1.11). Catalysed by aspartate-semialdehyde dehydrogenase: CRDC_00520.
3) L-Aspartate 4-semialdehyde <=> L-Homoserine. L-Homoserine + NAD+ <=> L-Aspartate 4-semialdehyde + NADH + H+ (R01773, EC 1.1.1.3). Catalysed by homoserine dehydrogenase: CRDC_00755. Alternatively: L-Homoserine + NADP+ <=> L-Aspartate 4-semialdehyde + NADPH + H+ (R01775, EC 1.1.1.3). Catalysed by homoserine dehydrogenase: CRDC_00755.
4) L-Homoserine <=> O-Succinyl-L-homoserine. Reaction R01777. No gene is listed for this step.
5) O-Succinyl-L-homoserine => L-Cystathionine. Reaction R03260. No gene is listed for this step.
6) From the product of step 3: L-Homoserine => O-Phospho-L-homoserine. Reaction R01771. No gene is listed for this step.
7) O-Phospho-L-homoserine => L-Cystathionine. Reaction R13363. No gene is listed for this step.
8) L-Cystathionine => L-Homocysteine. Reaction R01286. No gene is listed for this step.
9) L-Homocysteine => L-Methionine. 5-Methyltetrahydropteroyltri-L-glutamate + L-Homocysteine <=> Tetrahydropteroyltri-L-glutamate + L-Methionine (R04405, EC 2.1.1.14). Catalysed by 5-methyltetrahydropteroyltriglutamate--homocysteine methyltransferase: metE (CRDC_00135).

Further reactions
2-Oxobutanoate <=> (S)-2-Aminobutanoate. (S)-2-Aminobutanoate + 2-Oxoglutarate <=> 2-Oxobutanoate + L-Glutamate (R10991, EC 2.6.1.42). Catalysed by branched-chain amino acid aminotransferase: ilvE (CRDC_01020).
